Subunit: PLXNA2
Organism: Homo sapiens

Predicted complexes listed under this subunit:
PLXNA2, LCN1, LACRT [hu.MAP2]
PLXNA2, KLK2, CNGB3 [hu.MAP3]
PLXNA2, KLK2, CNGB3, TLL2 [hu.MAP3]